# Fatty acid biosynthesis - Paramormyrops kingsleyae
KEGG pathway pki00061
Organism: Paramormyrops kingsleyae (Eukaryotes > Animals > Fishes > other Teleostei)
The steps and any description are KEGG's general ones. This genome's genes are matched to them by orthology.
Class: Metabolism > Lipid metabolism

Fatty acid biosynthesis, elongation (module M00083, complete in this genome)
1) Acetyl-[acyl-carrier protein] + Malonyl-[acyl-carrier protein] => Acetoacetyl-[acp]. Acetyl-[acyl-carrier protein] + Malonyl-[acyl-carrier protein] <=> Acetoacetyl-[acp] + CO2 + Acyl-carrier protein (R04355, EC 2.3.1.179, 2.3.1.85). Catalysed by fatty acid synthase, animal type: fasn (111849631); 3-oxoacyl-[acyl-carrier-protein] synthase II: oxsm (111842760).
2) Acetoacetyl-[acp] <=> (3R)-3-Hydroxybutanoyl-[acyl-carrier protein]. (3R)-3-Hydroxybutanoyl-[acyl-carrier protein] + NADP+ <=> Acetoacetyl-[acp] + NADPH + H+ (R04533, EC 2.3.1.85, 1.1.1.-). Catalysed by fatty acid synthase, animal type: fasn; carbonyl reductase 4 / 3-oxoacyl-[acyl-carrier protein] reductase beta subunit: cbr4 (111850053).
3) (3R)-3-Hydroxybutanoyl-[acyl-carrier protein] <=> But-2-enoyl-[acyl-carrier protein]. (3R)-3-Hydroxybutanoyl-[acyl-carrier protein] <=> But-2-enoyl-[acyl-carrier protein] + H2O (R04428, EC 2.3.1.85, 4.2.1.-). Catalysed by fatty acid synthase, animal type: fasn; 3-hydroxyacyl-thioester dehydratase, animal type: 111837463.
4) But-2-enoyl-[acyl-carrier protein] <=> Butyryl-[acp]. Butyryl-[acp] + NADP+ <=> But-2-enoyl-[acyl-carrier protein] + NADPH + H+ (R04430, EC 2.3.1.85, 1.3.1.-). Catalysed by fatty acid synthase, animal type: fasn; mitochondrial enoyl-[acyl-carrier protein] reductase / trans-2-enoyl-CoA reductase: 111836167, mecr (111848856).
5) Butyryl-[acp] + Malonyl-[acyl-carrier protein] => 3-Oxohexanoyl-[acp]. Butyryl-[acp] + Malonyl-[acyl-carrier protein] <=> 3-Oxohexanoyl-[acp] + CO2 + Acyl-carrier protein (R04952, EC 2.3.1.179, 2.3.1.85). Catalysed by fatty acid synthase, animal type: fasn; 3-oxoacyl-[acyl-carrier-protein] synthase II: oxsm.
6) 3-Oxohexanoyl-[acp] <=> (3R)-3-Hydroxyhexanoyl-[acyl-carrier protein]. (3R)-3-Hydroxyhexanoyl-[acyl-carrier protein] + NADP+ <=> 3-Oxohexanoyl-[acp] + NADPH + H+ (R04953, EC 2.3.1.85, 1.1.1.-). Catalysed by fatty acid synthase, animal type: fasn; carbonyl reductase 4 / 3-oxoacyl-[acyl-carrier protein] reductase beta subunit: cbr4.
7) (3R)-3-Hydroxyhexanoyl-[acyl-carrier protein] <=> trans-Hex-2-enoyl-[acp]. (3R)-3-Hydroxyhexanoyl-[acyl-carrier protein] <=> trans-Hex-2-enoyl-[acp] + H2O (R04954, EC 2.3.1.85, 4.2.1.-). Catalysed by fatty acid synthase, animal type: fasn; 3-hydroxyacyl-thioester dehydratase, animal type: 111837463.
8) trans-Hex-2-enoyl-[acp] <=> Hexanoyl-[acp]. Hexanoyl-[acp] + NADP+ <=> trans-Hex-2-enoyl-[acp] + NADPH + H+ (R04956, EC 2.3.1.85, 1.3.1.-). Catalysed by fatty acid synthase, animal type: fasn; mitochondrial enoyl-[acyl-carrier protein] reductase / trans-2-enoyl-CoA reductase: 111836167, mecr.
9) Hexanoyl-[acp] + Malonyl-[acyl-carrier protein] => 3-Oxooctanoyl-[acp]. Hexanoyl-[acp] + Malonyl-[acyl-carrier protein] <=> 3-Oxooctanoyl-[acp] + CO2 + Acyl-carrier protein (R04957, EC 2.3.1.179, 2.3.1.85). Catalysed by fatty acid synthase, animal type: fasn; 3-oxoacyl-[acyl-carrier-protein] synthase II: oxsm.
10) 3-Oxooctanoyl-[acp] <=> (3R)-3-Hydroxyoctanoyl-[acyl-carrier protein]. (3R)-3-Hydroxyoctanoyl-[acyl-carrier protein] + NADP+ <=> 3-Oxooctanoyl-[acp] + NADPH + H+ (R04536, EC 2.3.1.85, 1.1.1.-). Catalysed by fatty acid synthase, animal type: fasn; carbonyl reductase 4 / 3-oxoacyl-[acyl-carrier protein] reductase beta subunit: cbr4.
11) (3R)-3-Hydroxyoctanoyl-[acyl-carrier protein] <=> trans-Oct-2-enoyl-[acp]. (3R)-3-Hydroxyoctanoyl-[acyl-carrier protein] <=> trans-Oct-2-enoyl-[acp] + H2O (R04537, EC 2.3.1.85, 4.2.1.-). Catalysed by fatty acid synthase, animal type: fasn; 3-hydroxyacyl-thioester dehydratase, animal type: 111837463.
12) trans-Oct-2-enoyl-[acp] <=> Octanoyl-[acp]. Octanoyl-[acp] + NADP+ <=> trans-Oct-2-enoyl-[acp] + NADPH + H+ (R04959, EC 2.3.1.85, 1.3.1.-). Catalysed by fatty acid synthase, animal type: fasn; mitochondrial enoyl-[acyl-carrier protein] reductase / trans-2-enoyl-CoA reductase: 111836167, mecr.
13) Octanoyl-[acp] + Malonyl-[acyl-carrier protein] => 3-Oxodecanoyl-[acp]. Octanoyl-[acp] + Malonyl-[acyl-carrier protein] <=> 3-Oxodecanoyl-[acp] + CO2 + Acyl-carrier protein (R04960, EC 2.3.1.179, 2.3.1.85). Catalysed by fatty acid synthase, animal type: fasn; 3-oxoacyl-[acyl-carrier-protein] synthase II: oxsm.
14) 3-Oxodecanoyl-[acp] <=> (3R)-3-Hydroxydecanoyl-[acyl-carrier protein]. (3R)-3-Hydroxydecanoyl-[acyl-carrier protein] + NADP+ <=> 3-Oxodecanoyl-[acp] + NADPH (R04534, EC 2.3.1.85, 1.1.1.-). Catalysed by fatty acid synthase, animal type: fasn; carbonyl reductase 4 / 3-oxoacyl-[acyl-carrier protein] reductase beta subunit: cbr4.
15) (3R)-3-Hydroxydecanoyl-[acyl-carrier protein] <=> trans-Dec-2-enoyl-[acp]. (3R)-3-Hydroxydecanoyl-[acyl-carrier protein] <=> trans-Dec-2-enoyl-[acp] + H2O (R04535, EC 2.3.1.85, 4.2.1.-). Catalysed by fatty acid synthase, animal type: fasn; 3-hydroxyacyl-thioester dehydratase, animal type: 111837463.
16) trans-Dec-2-enoyl-[acp] <=> Decanoyl-[acp]. Decanoyl-[acp] + NADP+ <=> trans-Dec-2-enoyl-[acp] + NADPH + H+ (R04962, EC 2.3.1.85, 1.3.1.-). Catalysed by fatty acid synthase, animal type: fasn; mitochondrial enoyl-[acyl-carrier protein] reductase / trans-2-enoyl-CoA reductase: 111836167, mecr.
17) Decanoyl-[acp] + Malonyl-[acyl-carrier protein] => 3-Oxododecanoyl-[acp]. Decanoyl-[acp] + Malonyl-[acyl-carrier protein] <=> 3-Oxododecanoyl-[acp] + CO2 + Acyl-carrier protein (R04963, EC 2.3.1.179, 2.3.1.85). Catalysed by fatty acid synthase, animal type: fasn; 3-oxoacyl-[acyl-carrier-protein] synthase II: oxsm.
18) 3-Oxododecanoyl-[acp] <=> (3R)-3-Hydroxydodecanoyl-[acyl-carrier protein]. (3R)-3-Hydroxydodecanoyl-[acyl-carrier protein] + NADP+ <=> 3-Oxododecanoyl-[acp] + NADPH + H+ (R04964, EC 2.3.1.85, 1.1.1.-). Catalysed by fatty acid synthase, animal type: fasn; carbonyl reductase 4 / 3-oxoacyl-[acyl-carrier protein] reductase beta subunit: cbr4.
19) (3R)-3-Hydroxydodecanoyl-[acyl-carrier protein] <=> trans-Dodec-2-enoyl-[acp]. (3R)-3-Hydroxydodecanoyl-[acyl-carrier protein] <=> trans-Dodec-2-enoyl-[acp] + H2O (R04965, EC 2.3.1.85, 4.2.1.-). Catalysed by fatty acid synthase, animal type: fasn; 3-hydroxyacyl-thioester dehydratase, animal type: 111837463.
20) trans-Dodec-2-enoyl-[acp] <=> Dodecanoyl-[acyl-carrier protein]. Dodecanoyl-[acyl-carrier protein] + NADP+ <=> trans-Dodec-2-enoyl-[acp] + NADPH + H+ (R04725, EC 2.3.1.85, 1.3.1.-). Catalysed by fatty acid synthase, animal type: fasn; mitochondrial enoyl-[acyl-carrier protein] reductase / trans-2-enoyl-CoA reductase: 111836167, mecr.
21) Dodecanoyl-[acyl-carrier protein] + Malonyl-[acyl-carrier protein] => 3-Oxotetradecanoyl-[acp]. Dodecanoyl-[acyl-carrier protein] + Malonyl-[acyl-carrier protein] <=> 3-Oxotetradecanoyl-[acp] + CO2 + Acyl-carrier protein (R04726, EC 2.3.1.179, 2.3.1.85). Catalysed by fatty acid synthase, animal type: fasn; 3-oxoacyl-[acyl-carrier-protein] synthase II: oxsm.
22) 3-Oxotetradecanoyl-[acp] <=> (3R)-3-Hydroxytetradecanoyl-[acyl-carrier protein]. (3R)-3-Hydroxytetradecanoyl-[acyl-carrier protein] + NADP+ <=> 3-Oxotetradecanoyl-[acp] + NADPH + H+ (R04566, EC 2.3.1.85, 1.1.1.-). Catalysed by fatty acid synthase, animal type: fasn; carbonyl reductase 4 / 3-oxoacyl-[acyl-carrier protein] reductase beta subunit: cbr4.
23) (3R)-3-Hydroxytetradecanoyl-[acyl-carrier protein] <=> trans-Tetradec-2-enoyl-[acp]. (3R)-3-Hydroxytetradecanoyl-[acyl-carrier protein] <=> trans-Tetradec-2-enoyl-[acp] + H2O (R04568, EC 2.3.1.85, 4.2.1.-). Catalysed by fatty acid synthase, animal type: fasn; 3-hydroxyacyl-thioester dehydratase, animal type: 111837463.
24) trans-Tetradec-2-enoyl-[acp] <=> Tetradecanoyl-[acp]. Tetradecanoyl-[acp] + NADP+ <=> trans-Tetradec-2-enoyl-[acp] + NADPH + H+ (R04967, EC 2.3.1.85, 1.3.1.-). Catalysed by fatty acid synthase, animal type: fasn; mitochondrial enoyl-[acyl-carrier protein] reductase / trans-2-enoyl-CoA reductase: 111836167, mecr.
25) Tetradecanoyl-[acp] + Malonyl-[acyl-carrier protein] => 3-Oxohexadecanoyl-[acp]. Tetradecanoyl-[acp] + Malonyl-[acyl-carrier protein] <=> 3-Oxohexadecanoyl-[acp] + CO2 + Acyl-carrier protein (R04968, EC 2.3.1.179, 2.3.1.85). Catalysed by fatty acid synthase, animal type: fasn; 3-oxoacyl-[acyl-carrier-protein] synthase II: oxsm.
26) 3-Oxohexadecanoyl-[acp] <=> (3R)-3-Hydroxypalmitoyl-[acyl-carrier protein]. (3R)-3-Hydroxypalmitoyl-[acyl-carrier protein] + NADP+ <=> 3-Oxohexadecanoyl-[acp] + NADPH + H+ (R04543, EC 2.3.1.85, 1.1.1.-). Catalysed by fatty acid synthase, animal type: fasn; carbonyl reductase 4 / 3-oxoacyl-[acyl-carrier protein] reductase beta subunit: cbr4.
27) (3R)-3-Hydroxypalmitoyl-[acyl-carrier protein] <=> trans-Hexadec-2-enoyl-[acp]. (3R)-3-Hydroxypalmitoyl-[acyl-carrier protein] <=> trans-Hexadec-2-enoyl-[acp] + H2O (R04544, EC 2.3.1.85, 4.2.1.-). Catalysed by fatty acid synthase, animal type: fasn; 3-hydroxyacyl-thioester dehydratase, animal type: 111837463.
28) trans-Hexadec-2-enoyl-[acp] <=> Hexadecanoyl-[acp]. Hexadecanoyl-[acp] + NADP+ <=> trans-Hexadec-2-enoyl-[acp] + NADPH + H+ (R04970, EC 2.3.1.85, 1.3.1.-). Catalysed by fatty acid synthase, animal type: fasn; mitochondrial enoyl-[acyl-carrier protein] reductase / trans-2-enoyl-CoA reductase: 111836167, mecr.

Fatty acid biosynthesis, initiation (module M00082, partly present)
1) Acetyl-CoA <=> Malonyl-CoA. ATP + Acetyl-CoA + HCO3- <=> ADP + Orthophosphate + Malonyl-CoA (R00742, EC 6.4.1.2). Catalysed by acetyl-CoA carboxylase / biotin carboxylase 2: acacb (111854891).
2) Malonyl-CoA => Malonyl-[acyl-carrier protein]. Malonyl-CoA + Acyl-carrier protein <=> CoA + Malonyl-[acyl-carrier protein] (R01626, EC 2.3.1.39, 2.3.1.85). Catalysed by [acyl-carrier-protein] S-malonyltransferase: mcat (111835335); fatty acid synthase, animal type: fasn.
3) From the substrate of step 1: Acetyl-CoA => Acetyl-[acyl-carrier protein]. Acetyl-CoA + Acyl-carrier protein <=> CoA + Acetyl-[acyl-carrier protein] (R01624, EC 2.3.1.85). Catalysed by fatty acid synthase, animal type: fasn.
4) Acetyl-[acyl-carrier protein] + Malonyl-[acyl-carrier protein] => Acetoacetyl-[acp]. Reaction R04355 (fasn, oxsm), as in step 1 of module M00083.

Further reactions
  Hexadecanoic acid => Palmitoyl-CoA. ATP + Hexadecanoic acid + CoA <=> AMP + Palmitoyl-CoA + Diphosphate (R01280, EC 6.2.1.3). Catalysed by long-chain-fatty-acid---CoA ligase: acsl2 (111838532), acsl6 (111839566), acsl3b (111847542), acsl4a (111853542), acsl1a (111853591), 111855292, acsl5 (111858147), acsl3a (111860408); long-chain-fatty-acid---CoA ligase: 111839395, acsbg1 (111847272), 111847376, acsbg2 (111860353).
  Acyl-[acyl-carrier protein] + Malonyl-[acyl-carrier protein] => 3-Oxoacyl-[acyl-carrier protein]. Acyl-[acyl-carrier protein] + Malonyl-[acyl-carrier protein] <=> 3-Oxoacyl-[acyl-carrier protein] + CO2 + Acyl-carrier protein (R02768, EC 2.3.1.179). Catalysed by 3-oxoacyl-[acyl-carrier-protein] synthase II: oxsm.
  3-Oxoacyl-[acyl-carrier protein] <=> (3R)-3-Hydroxyacyl-[acyl-carrier protein]. (3R)-3-Hydroxyacyl-[acyl-carrier protein] + NADP+ <=> 3-Oxoacyl-[acyl-carrier protein] + NADPH + H+ (R02767, EC 1.1.1.-). Catalysed by carbonyl reductase 4 / 3-oxoacyl-[acyl-carrier protein] reductase beta subunit: cbr4.
  (3R)-3-Hydroxyacyl-[acyl-carrier protein] <=> trans-2,3-Dehydroacyl-[acyl-carrier protein]. (3R)-3-Hydroxyacyl-[acyl-carrier protein] <=> trans-2,3-Dehydroacyl-[acyl-carrier protein] + H2O (R10208, EC 4.2.1.-). Catalysed by 3-hydroxyacyl-thioester dehydratase, animal type: 111837463.
  trans-2,3-Dehydroacyl-[acyl-carrier protein] <=> Acyl-[acyl-carrier protein]. Acyl-[acyl-carrier protein] + NADP+ <=> trans-2,3-Dehydroacyl-[acyl-carrier protein] + NADPH + H+ (R01404, EC 1.3.1.-). Catalysed by fatty acid synthase, animal type: fasn; mitochondrial enoyl-[acyl-carrier protein] reductase / trans-2-enoyl-CoA reductase: 111836167, mecr.
  Hexadecanoyl-[acp] + Malonyl-[acyl-carrier protein] => 3-Oxostearoyl-[acp]. Hexadecanoyl-[acp] + Malonyl-[acyl-carrier protein] <=> 3-Oxostearoyl-[acp] + Acyl-carrier protein + CO2 (R07762, EC 2.3.1.179). Catalysed by 3-oxoacyl-[acyl-carrier-protein] synthase II: oxsm.
  Octanoyl-[acp] => Octanoic acid. Octanoyl-[acp] + H2O <=> Acyl-carrier protein + Octanoic acid (R08157, EC 3.1.2.21). Catalysed by medium-chain acyl-[acyl-carrier-protein] hydrolase: olah (111834098).
  Decanoyl-[acp] => Decanoic acid. Decanoyl-[acp] + H2O <=> Acyl-carrier protein + Decanoic acid (R08158, EC 3.1.2.21). Catalysed by medium-chain acyl-[acyl-carrier-protein] hydrolase: olah.
  Dodecanoyl-[acyl-carrier protein] => Dodecanoic acid. Dodecanoyl-[acyl-carrier protein] + H2O <=> Acyl-carrier protein + Dodecanoic acid (R04014, EC 3.1.2.21). Catalysed by medium-chain acyl-[acyl-carrier-protein] hydrolase: olah.
  Tetradecanoyl-[acp] => Tetradecanoic acid. Tetradecanoyl-[acp] + H2O <=> Acyl-carrier protein + Tetradecanoic acid (R08159, EC 3.1.2.14). Catalysed by fatty acid synthase, animal type: fasn.
  Hexadecanoyl-[acp] => Hexadecanoic acid. Hexadecanoyl-[acp] + H2O <=> Acyl-carrier protein + Hexadecanoic acid (R01706, EC 2.3.1.85). Catalysed by fatty acid synthase, animal type: fasn.
  Malonyl-CoA + Acetyl-CoA => Long-chain fatty acid. Acetyl-CoA + n Malonyl-CoA + 2n NADPH + 2n H+ <=> Long-chain fatty acid + n CO2 + 2n NADP+ + (n+1) CoA + n H2O (R05188, EC 2.3.1.85). Catalysed by fatty acid synthase, animal type: fasn.
  Long-chain fatty acid => Long-chain acyl-CoA. ATP + Long-chain fatty acid + CoA <=> AMP + Diphosphate + Long-chain acyl-CoA (R00390, EC 6.2.1.3). Catalysed by long-chain-fatty-acid---CoA ligase: acsl2, acsl6, acsl3b, acsl4a, acsl1a, 111855292, acsl5, acsl3a; long-chain-fatty-acid---CoA ligase: 111839395, acsbg1, 111847376, acsbg2.
  Malonate => Malonyl-CoA. ATP + Malonate + CoA <=> AMP + Diphosphate + Malonyl-CoA (R12300, EC 6.2.1.76, 6.2.1.-). Catalysed by malonyl-CoA/methylmalonyl-CoA synthetase: acsf3 (111832951).
  Long-chain acyl-[acyl-carrier protein] => Long-chain fatty acid. Long-chain acyl-[acyl-carrier protein] + H2O <=> Acyl-carrier protein + Long-chain fatty acid (R12329, EC 3.1.2.21). Catalysed by medium-chain acyl-[acyl-carrier-protein] hydrolase: olah.

Other genes on the map
  hsd17b8 (111835643): estradiol 17-beta-dehydrogenase 8 isoform X1 [K13370; EC 1.1.1.62, 1.1.1.239]

Modules complete in this genome
  beta-Oxidation, acyl-CoA synthesis (M00086)
  Fatty acid biosynthesis, elongation (M00083)
  Fatty acid biosynthesis in mitochondria, animals (M00873)
